Purine nucleoside salvage in Syntrophaceticus schinkii

Class: Purine metabolism. Proteins placed by automatic annotation (unreviewed entries).

Member: purine-nucleoside phosphorylase (EC 2.4.2.1). Genes: SSCH_190032 (A0A0B7MEG9)
  a purine D-ribonucleoside + phosphate = a purine nucleobase + alpha-D-ribose 1-phosphate [RHEA:19805]
